L-serine biosynthesis in Actinomyces marmotae

Class: Amino-acid biosynthesis. Proteins placed by automatic annotation (unreviewed entries).

Sub-pathway: L-serine from 3-phospho-D-glycerate
Step 2 of 3: phosphoserine transaminase (EC 2.6.1.52). Genes: serC (HPC72_09925, A0A6M8BB61)
  O-phospho-L-serine + 2-oxoglutarate = 3-phosphooxypyruvate + L-glutamate [RHEA:14329]
  4-(phosphooxy)-L-threonine + 2-oxoglutarate = (R)-3-hydroxy-2-oxo-4-phosphooxybutanoate + L-glutamate [RHEA:16573]
Step 3 of 3: phosphoserine phosphatase (EC 3.1.3.3). Genes: serB (HPC72_04480, A0A6M8B035)
  O-phospho-D-serine + H2O = D-serine + phosphate [RHEA:24873]
  O-phospho-L-serine + H2O = L-serine + phosphate [RHEA:21208]
